One subsystem of EMBL GEMs Microcystis aeruginosa NIES 843, a genome-scale metabolic model of Microcystis aeruginosa NIES 843: 3 reactions and 3 genes.
The model file names no subsystems; reactions are grouped by the subsystem or pathway that their identifiers have in BiGG, VMH, KEGG or MetaCyc, so a group may be only a fragment of its pathway.

- D-Glyceraldehyde + H+ + Nicotinamide adenine dinucleotide phosphate - reduced → Glycerol + Nicotinamide adenine dinucleotide phosphate in the cytosol. Alcohol dehydrogenase  glycerol  NADP (EC 1.1.1.72), encoded by WP_008205609.1 or WP_012266831.1.
- ATP + Dihydroxyacetone → ADP + Dihydroxyacetone phosphate + H+ in the cytosol. Dihydroxyacetone kinase (EC 2.7.1.29), no gene assigned.
- D-Glyceraldehyde + H2O + Nicotinamide adenine dinucleotide → (R)-Glycerate + 2 H+ + Nicotinamide adenine dinucleotide - reduced in the cytosol. D-Glyceraldehyde dehydrogenase (EC 1.2.1.3), encoded by WP_012263921.1.

Subsystem: Glycerolipid metabolism